Lipooligosaccharide biosynthesis in Paenacidovorax caeni

Class: Bacterial outer membrane biogenesis. Proteins placed by automatic annotation (unreviewed entries).

Other members. Genes: SAMN04489707_101760 (A0A1I7IM64)
